A KEGG organism pathway
Organism: Shewanella seohaensis (Prokaryotes > Bacteria > other Gammaproteobacteria > Shewanella)
Projected from a reference pathway through KEGG orthologs, so not all of it need apply to this organism.

[Reactions]
* L-Tyrosine => L-Tyrosyl-tRNA(Tyr). ATP + L-Tyrosine + tRNA(Tyr) <=> AMP + Diphosphate + L-Tyrosyl-tRNA(Tyr) (R02918, EC 6.1.1.1). Catalysed by tyrosyl-tRNA synthetase: tyrS (N7V09_07990).
* L-Alanine => L-Alanyl-tRNA. ATP + L-Alanine + tRNA(Ala) <=> AMP + Diphosphate + L-Alanyl-tRNA (R03038, EC 6.1.1.7). Catalysed by alanyl-tRNA synthetase: alaS (N7V09_17610).
* L-Arginine => L-Arginyl-tRNA(Arg). ATP + L-Arginine + tRNA(Arg) <=> AMP + Diphosphate + L-Arginyl-tRNA(Arg) (R03646, EC 6.1.1.19). Catalysed by arginyl-tRNA synthetase: argS (N7V09_04835).
* L-Asparagine => L-Asparaginyl-tRNA(Asn). ATP + L-Asparagine + tRNA(Asn) <=> AMP + Diphosphate + L-Asparaginyl-tRNA(Asn) (R03648, EC 6.1.1.22). Catalysed by asparaginyl-tRNA synthetase: asnS (N7V09_11690).
* L-Cysteine => L-Cysteinyl-tRNA(Cys). ATP + L-Cysteine + tRNA(Cys) <=> AMP + Diphosphate + L-Cysteinyl-tRNA(Cys) (R03650, EC 6.1.1.16). Catalysed by cysteinyl-tRNA synthetase: cysS (N7V09_09975).
* Glycine => Glycyl-tRNA(Gly). ATP + Glycine + tRNA(Gly) <=> AMP + Diphosphate + Glycyl-tRNA(Gly) (R03654, EC 6.1.1.14). Catalysed by glycyl-tRNA synthetase alpha chain: glyQ (N7V09_02495); glycyl-tRNA synthetase beta chain: glyS (N7V09_02500).
* L-Histidine => L-Histidyl-tRNA(His). ATP + L-Histidine + tRNA(His) <=> AMP + Diphosphate + L-Histidyl-tRNA(His) (R03655, EC 6.1.1.21). Catalysed by histidyl-tRNA synthetase: hisS (N7V09_17040).
* L-Isoleucine => L-Isoleucyl-tRNA(Ile). ATP + L-Isoleucine + tRNA(Ile) <=> AMP + Diphosphate + L-Isoleucyl-tRNA(Ile) (R03656, EC 6.1.1.5). Catalysed by isoleucyl-tRNA synthetase: ileS (N7V09_07590).
* L-Leucine => L-Leucyl-tRNA. ATP + L-Leucine + tRNA(Leu) <=> AMP + Diphosphate + L-Leucyl-tRNA (R03657, EC 6.1.1.4). Catalysed by leucyl-tRNA synthetase: leuS (N7V09_18345).
* L-Lysine => L-Lysyl-tRNA. ATP + L-Lysine + tRNA(Lys) <=> AMP + Diphosphate + L-Lysyl-tRNA (R03658, EC 6.1.1.6). Catalysed by lysyl-tRNA synthetase, class II: lysS (N7V09_06745).
* L-Methionine => L-Methionyl-tRNA. ATP + L-Methionine + tRNA(Met) <=> AMP + Diphosphate + L-Methionyl-tRNA (R03659, EC 6.1.1.10). Catalysed by methionyl-tRNA synthetase: metG (N7V09_14465).
* L-Phenylalanine => L-Phenylalanyl-tRNA(Phe). ATP + L-Phenylalanine + tRNA(Phe) <=> AMP + Diphosphate + L-Phenylalanyl-tRNA(Phe) (R03660, EC 6.1.1.20). Catalysed by phenylalanyl-tRNA synthetase alpha chain: pheS (N7V09_14070); phenylalanyl-tRNA synthetase beta chain: pheT (N7V09_14065).
* L-Proline => L-Prolyl-tRNA(Pro). ATP + L-Proline + tRNA(Pro) <=> AMP + Diphosphate + L-Prolyl-tRNA(Pro) (R03661, EC 6.1.1.15). Catalysed by prolyl-tRNA synthetase: N7V09_16435.
* L-Serine => L-Seryl-tRNA(Ser). ATP + L-Serine + tRNA(Ser) <=> AMP + Diphosphate + L-Seryl-tRNA(Ser) (R03662, EC 6.1.1.11). Catalysed by seryl-tRNA synthetase: serS (N7V09_13085).
* L-Valine => L-Valyl-tRNA(Val). ATP + L-Valine + tRNA(Val) <=> AMP + Diphosphate + L-Valyl-tRNA(Val) (R03665, EC 6.1.1.9). Catalysed by valyl-tRNA synthetase: N7V09_17555.
* L-Aspartate => L-Aspartyl-tRNA(Asp). tRNA(Asp) + L-Aspartate + ATP <=> L-Aspartyl-tRNA(Asp) + Diphosphate + AMP (R05577, EC 6.1.1.12). Catalysed by aspartyl-tRNA synthetase: aspS (N7V09_13545).
* L-Glutamate => L-Glutamyl-tRNA(Glu). tRNA(Glu) + L-Glutamate + ATP <=> L-Glutamyl-tRNA(Glu) + Diphosphate + AMP (R05578, EC 6.1.1.17). Catalysed by glutamyl-tRNA synthetase: gltX (N7V09_16305).
* L-Serine => L-Seryl-tRNA(Sec). ATP + L-Serine + tRNA(Sec) <=> AMP + Diphosphate + L-Seryl-tRNA(Sec) (R08218, EC 6.1.1.11). Catalysed by seryl-tRNA synthetase: serS.

[Other genes on the map]
* N7V09_01570: tRNA-Ala [K14218]
* N7V09_04495: tRNA-Ala [K14218]
* N7V09_15445: tRNA-Ala [K14218]
* N7V09_16290: tRNA-Ala [K14218]
* N7V09_16300: tRNA-Ala [K14218]
* N7V09_17570: tRNA-Arg [K14219]
* N7V09_09990: tRNA-Arg [K14219]
* N7V09_16885: tRNA-Arg [K14219]
* N7V09_00515: tRNA-Arg [K14219]
* N7V09_17580: tRNA-Arg [K14219]
* N7V09_17575: tRNA-Arg [K14219]
* N7V09_17585: tRNA-Arg [K14219]
* N7V09_17590: tRNA-Arg [K14219]
* N7V09_17560: tRNA-Arg [K14219]
* N7V09_12255: tRNA-Asn [K14220]
* N7V09_12260: tRNA-Asn [K14220]
* N7V09_12265: tRNA-Asn [K14220]
* N7V09_12270: tRNA-Asn [K14220]
* N7V09_12280: tRNA-Asn [K14220]
* N7V09_12275: tRNA-Asn [K14220]
* N7V09_01240: tRNA-Asp [K14221]
* N7V09_02335: tRNA-Asp [K14221]
* N7V09_11570: tRNA-Asp [K14221]
* N7V09_11575: tRNA-Asp [K14221]
* N7V09_12760: tRNA-Cys [K14222]
* N7V09_15230: tRNA-Cys [K14222]
* N7V09_18270: tRNA-Gln [K14223]
* N7V09_18275: tRNA-Gln [K14223]
* N7V09_18255: tRNA-Gln [K14223]
* N7V09_16295: tRNA-Glu [K14224]
* N7V09_16260: tRNA-Glu [K14224]
* N7V09_16265: tRNA-Glu [K14224]
* N7V09_16270: tRNA-Glu [K14224]
* N7V09_16275: tRNA-Glu [K14224]
* N7V09_16280: tRNA-Glu [K14224]
* N7V09_16285: tRNA-Glu [K14224]
* N7V09_12755: tRNA-Gly [K14225]
* N7V09_20535: tRNA-Gly [K14225]
* N7V09_01530: tRNA-Gly [K14225]
* N7V09_15235: tRNA-Gly [K14225]
* N7V09_20530: tRNA-Gly [K14225]
* N7V09_20540: tRNA-Gly [K14225]
* N7V09_20545: tRNA-Gly [K14225]
* N7V09_00510: tRNA-His [K14226]
* N7V09_09995: tRNA-His [K14226]
* N7V09_01575: tRNA-Ile [K14227]
* N7V09_15450: tRNA-Ile [K14227]
* N7V09_04490: tRNA-Ile [K14227]
* N7V09_18260: tRNA-Leu [K14228]
* N7V09_07380: tRNA-Leu [K14228]
* N7V09_12765: tRNA-Leu [K14228]
* N7V09_18175: tRNA-Leu [K14228]
* N7V09_07385: tRNA-Leu [K14228]
* N7V09_19740: tRNA-Leu [K14228]
* N7V09_15220: tRNA-Leu [K14228]
* N7V09_15225: tRNA-Leu [K14228]
* N7V09_18280: tRNA-Leu [K14228]
* N7V09_10645: tRNA-Lys [K14229]
* N7V09_10660: tRNA-Lys [K14229]
* N7V09_10670: tRNA-Lys [K14229]
* N7V09_10680: tRNA-Lys [K14229]
* N7V09_10685: tRNA-Lys [K14229]
* N7V09_10650: tRNA-Lys [K14229]
* N7V09_10655: tRNA-Lys [K14229]
* N7V09_15310: tRNA-Met [K14230]
* N7V09_18265: tRNA-Met [K14230]
* N7V09_07835: tRNA-Ile [K14230]
* N7V09_15300: tRNA-Met [K14230]
* N7V09_15305: tRNA-Met [K14230]
* N7V09_15315: tRNA-Met [K14230]
* N7V09_18170: tRNA-Met [K14230]
* N7V09_18285: tRNA-Met [K14230]
* N7V09_07390: tRNA-Phe [K14231]
* N7V09_17305: tRNA-Phe [K14231]
* N7V09_17315: tRNA-Phe [K14231]
* N7V09_00500: tRNA-Pro [K14232]
* N7V09_11165: tRNA-Pro [K14232]
* N7V09_00505: tRNA-Pro [K14232]
* N7V09_09985: tRNA-Pro [K14232]
* N7V09_17565: tRNA-Ser [K14233]
* N7V09_13040: tRNA-Ser [K14233]
* N7V09_15255: tRNA-Ser [K14233]
* N7V09_15260: tRNA-Ser [K14233]
* N7V09_17595: tRNA-Ser [K14233]
* N7V09_14305: tRNA-Ser [K14233]
* N7V09_01540: tRNA-Thr [K14234]
* N7V09_01525: tRNA-Thr [K14234]
* N7V09_04510: tRNA-Thr [K14234]
* N7V09_17310: tRNA-Thr [K14234]
* N7V09_17320: tRNA-Thr [K14234]
* N7V09_18445: tRNA-Trp [K14235]
* N7V09_01535: tRNA-Tyr [K14236]
* N7V09_12555: tRNA-Tyr [K14236]
* N7V09_12565: tRNA-Tyr [K14236]
* N7V09_12560: tRNA-Tyr [K14236]
* N7V09_13165: tRNA-Val [K14237]
* N7V09_16315: tRNA-Val [K14237]
* N7V09_13170: tRNA-Val [K14237]
* N7V09_16320: tRNA-Val [K14237]
* N7V09_16325: tRNA-Val [K14237]
* N7V09_16330: tRNA-Val [K14237]
* N7V09_16335: tRNA-Val [K14237]
* N7V09_16310: tRNA-Val [K14237]
* N7V09_02035: tRNA-Sec [K14238]

This pathway is Aminoacyl-tRNA biosynthesis - Shewanella seohaensis.
KEGG pathway sseh00970
Class: Genetic Information Processing > Translation
